L-proline biosynthesis in Megasphaera hutchinsoni

Class: Amino-acid biosynthesis. Proteins placed by automatic annotation (unreviewed entries).

Sub-pathway: L-glutamate 5-semialdehyde from L-glutamate
Step 1 of 2: glutamate 5-kinase (EC 2.7.2.11). Genes: proB (HMPREF3182_00354, A0A134CKE5)
  L-glutamate + ATP = L-glutamyl 5-phosphate + ADP [RHEA:14877]
Step 2 of 2: glutamate-5-semialdehyde dehydrogenase (EC 1.2.1.41). Genes: proA (HMPREF3182_00355, A0A134CKF7)
  L-glutamate 5-semialdehyde + phosphate + NADP(+) = L-glutamyl 5-phosphate + NADPH + H(+) [RHEA:19541]

Sub-pathway: L-proline from L-glutamate 5-semialdehyde
Step 1 of 1: pyrroline-5-carboxylate reductase (EC 1.5.1.2). Genes: proC (HMPREF3182_01466, A0A134CD58)
  L-proline + NADP(+) = (S)-1-pyrroline-5-carboxylate + NADPH + 2 H(+) [RHEA:14109]
  L-proline + NAD(+) = (S)-1-pyrroline-5-carboxylate + NADH + 2 H(+) [RHEA:14105]
